Transport, Inner Membrane in Desulfobulbus propionicus DSM 2032
Subsystem of KBase model GCF_000186885.1, a genome-scale metabolic model of Desulfobulbus propionicus DSM 2032. It holds 19 reactions and 26 genes.
The model file names no subsystems; reactions are grouped by the subsystem or pathway that their identifiers have in BiGG, VMH, KEGG or MetaCyc, so a group may be only a fragment of its pathway.

reaction | equation | compartment | EC | gene rule | PMID
Cob(1)alamin transport via ABC system | H2O [cytosol] + ATP [cytosol] + Cbl [extracellular space] → ADP [cytosol] + Phosphate [cytosol] + H+ [cytosol] + Cbl [cytosol] | several | 3.6.3.33 | DESPR_RS15190 and DESPR_RS15615 and DESPR_RS15685 and DESPR_RS15955 and DESPR_RS15610 and DESPR_RS15600 and DESPR_RS15620 | -
D-glucosamine transport via PEP:Pyr PTS | Phosphoenolpyruvate [cytosol] + GLUM [extracellular space] ⇌ Pyruvate [cytosol] + D-Glucosamine phosphate [cytosol] | several | - | DESPR_RS10175 | -
D-fructose transport via PEP:Pyr PTS | Phosphoenolpyruvate [cytosol] + D-Fructose [extracellular space] ⇌ Pyruvate [cytosol] + D-fructose-1-phosphate [cytosol] | several | - | DESPR_RS10175 | -
mannitol transport via PEP:Pyr PTS | Phosphoenolpyruvate [cytosol] + D-Mannitol [extracellular space] ⇌ Pyruvate [cytosol] + D-mannitol-1-phosphate [cytosol] | several | - | DESPR_RS10175 | -
maltose transport via PEP:Pyr PTS | Phosphoenolpyruvate [cytosol] + Maltose [extracellular space] ⇌ Pyruvate [cytosol] + maltose-6-phosphate [cytosol] | several | - | DESPR_RS10175 | -
sucrose transport via PEP:Pyr PTS | Phosphoenolpyruvate [cytosol] + Sucrose [extracellular space] ⇌ Pyruvate [cytosol] + 6-Phosphosucrose [cytosol] | several | - | DESPR_RS10175 | -
Galactitol transport via PEP:Pyr PTS | Phosphoenolpyruvate [cytosol] + Dulcose [extracellular space] ⇌ Pyruvate [cytosol] + Galactitol 1-phosphate [cytosol] | several | - | DESPR_RS10175 | -
N-Acetyl-D-glucosamine transport via PEP:Pyr PTS | Phosphoenolpyruvate [cytosol] + N-Acetyl-D-glucosamine [extracellular space] ⇌ Pyruvate [cytosol] + N-Acetyl-D-glucosamine 6-phosphate [cytosol] | several | - | DESPR_RS10175 | -
arbutin transport via PEP:Pyr PTS | Phosphoenolpyruvate [cytosol] + Ursin [extracellular space] ⇌ Pyruvate [cytosol] + Arbutin-6P [cytosol] | several | - | DESPR_RS10175 | -
D-sorbitol transport via PEP:Pyr PTS | Phosphoenolpyruvate [cytosol] + Sorbitol [extracellular space] ⇌ Pyruvate [cytosol] + Sorbitol 6-phosphate [cytosol] | several | - | DESPR_RS10175 | -
D-mannose transport via PEP:Pyr PTS | Phosphoenolpyruvate [cytosol] + D-Mannose [extracellular space] ⇌ Pyruvate [cytosol] + D-mannose-6-phosphate [cytosol] | several | - | DESPR_RS10175 | -
D-glucose transport via PEP:Pyr PTS | D-Glucose [extracellular space] + Phosphoenolpyruvate [cytosol] ⇌ Pyruvate [cytosol] + D-glucose-6-phosphate [cytosol] | several | - | DESPR_RS10175 | -
trehalose transport via PEP:Pyr PTS | Phosphoenolpyruvate [cytosol] + TRHL [extracellular space] ⇌ Pyruvate [cytosol] + Trehalose 6-phosphate [cytosol] | several | - | DESPR_RS10175 | -
nonpolar-amino-acid-transporting ATPase | H2O [cytosol] + ATP [cytosol] + L-Leucine [extracellular space] → ADP [cytosol] + Phosphate [cytosol] + H+ [cytosol] + L-Leucine [cytosol] | several | 3.6.3.22 | (DESPR_RS07870 and DESPR_RS00410) or (DESPR_RS06885 and DESPR_RS11695 and DESPR_RS07890 and DESPR_RS00390 and DESPR_RS04905) or (DESPR_RS07880 and DESPR_RS00400) or (DESPR_RS00405 and DESPR_RS07875) or (DESPR_RS07885 and DESPR_RS00395) | -
spermidine transport via ABC system | H2O [cytosol] + ATP [cytosol] + Spermidine [extracellular space] → ADP [cytosol] + Phosphate [cytosol] + H+ [cytosol] + Spermidine [cytosol] | several | 3.6.3.31 | DESPR_RS07645 and DESPR_RS07650 and DESPR_RS07655 and DESPR_RS12585 and DESPR_RS07640 | -
putrescine transport via ABC system | H2O [cytosol] + ATP [cytosol] + Putrescine [extracellular space] → ADP [cytosol] + Phosphate [cytosol] + H+ [cytosol] + Putrescine [cytosol] | several | 3.6.3.31 | DESPR_RS07645 and DESPR_RS07650 and DESPR_RS07655 and DESPR_RS12585 and DESPR_RS07640 | -
nonpolar-amino-acid-transporting ATPase | H2O [cytosol] + ATP [cytosol] + L-Isoleucine [extracellular space] → ADP [cytosol] + Phosphate [cytosol] + H+ [cytosol] + L-Isoleucine [cytosol] | several | 3.6.3.22 | (DESPR_RS07870 and DESPR_RS00410) or (DESPR_RS06885 and DESPR_RS11695 and DESPR_RS07890 and DESPR_RS00390 and DESPR_RS04905) or (DESPR_RS07880 and DESPR_RS00400) or (DESPR_RS00405 and DESPR_RS07875) or (DESPR_RS07885 and DESPR_RS00395) | -
nonpolar-amino-acid-transporting ATPase | H2O [cytosol] + ATP [cytosol] + L-Valine [extracellular space] → ADP [cytosol] + Phosphate [cytosol] + H+ [cytosol] + L-Valine [cytosol] | several | 3.6.3.22 | (DESPR_RS07870 and DESPR_RS00410) or (DESPR_RS06885 and DESPR_RS11695 and DESPR_RS07890 and DESPR_RS00390 and DESPR_RS04905) or (DESPR_RS07880 and DESPR_RS00400) or (DESPR_RS00405 and DESPR_RS07875) or (DESPR_RS00395 and DESPR_RS07885) | -
manganese transport in via proton symport | Mn2+ [extracellular space] + H+ [extracellular space] → Mn2+ [cytosol] + H+ [cytosol] | several | 2.A.55.-.- | - | -

Genes: DESPR_RS15190, DESPR_RS15615, DESPR_RS15685, DESPR_RS15955, DESPR_RS15610, DESPR_RS15600, DESPR_RS15620, DESPR_RS10175, DESPR_RS07870, DESPR_RS00410, DESPR_RS06885, DESPR_RS11695, DESPR_RS07890, DESPR_RS00390, DESPR_RS04905, DESPR_RS07880, DESPR_RS00400, DESPR_RS00405, DESPR_RS07875, DESPR_RS07885, DESPR_RS00395, DESPR_RS07645, DESPR_RS07650, DESPR_RS07655, DESPR_RS12585, DESPR_RS07640